GDP-alpha-D-mannose biosynthesis in Fusarium langsethiae

Class: Nucleotide-sugar biosynthesis. Proteins placed by automatic annotation (unreviewed entries).

Sub-pathway: alpha-D-mannose 1-phosphate from D-fructose 6-phosphate
Step 1 of 2: mannose-6-phosphate isomerase (EC 5.3.1.8). Genes: FLAG1_05780 (A0A0M9EWH4), FLAG1_03635 (A0A0N0V7Q7)
  D-mannose 6-phosphate = D-fructose 6-phosphate [RHEA:12356]
Step 2 of 2: phosphomannomutase (EC 5.4.2.8). Genes: FLAG1_00219 (A0A0N0DIJ3)
  alpha-D-mannose 1-phosphate = D-mannose 6-phosphate [RHEA:11140]

Sub-pathway: GDP-alpha-D-mannose from alpha-D-mannose 1-phosphate (GTP route)
Step 1 of 1: mannose-1-phosphate guanylyltransferase (EC 2.7.7.13). Genes: FLAG1_08582 (A0A0N0V5Z3)
  alpha-D-mannose 1-phosphate + GTP + H(+) = GDP-alpha-D-mannose + diphosphate [RHEA:15229]

Not placed at a step:
Other members. Genes: FLAG1_09770 (A0A0M9EPU9), FLAG1_11321 (A0A0N0DAY3)
